L-proline degradation into L-glutamate in Limibacillus halophilus

Class: Amino-acid degradation. Proteins placed by automatic annotation (unreviewed entries).

Sub-pathway: L-glutamate from L-proline
Step 2 of 2: L-glutamate gamma-semialdehyde dehydrogenase (EC 1.2.1.88); proline dehydrogenase (EC 1.5.5.2). Genes: FHR98_000716 (A0A839SRM6)
  L-glutamate 5-semialdehyde + NAD(+) + H2O = L-glutamate + NADH + 2 H(+) [RHEA:30235]
  L-proline + a quinone = (S)-1-pyrroline-5-carboxylate + a quinol + H(+) [RHEA:23784]
